Fatty Acid Metabolism in Thioalkalivibrio thiocyanodenitrificans ARhD 1
Subsystem of EMBL GEMs Thioalkalivibrio thiocyanodenitrificans ARhD 1, a genome-scale metabolic model of Thioalkalivibrio thiocyanodenitrificans ARhD 1. It holds 7 reactions and 1 gene.
The model file names no subsystems; reactions are grouped by the subsystem or pathway that their identifiers have in BiGG, VMH, KEGG or MetaCyc, so a group may be only a fragment of its pathway.

1. Palmitoyl CoA desaturase  n C160CoA   n C161CoA, EC 1.14.19.1
   H+ + NADPH + O2 + Palmitoyl-CoA (n-C16:0CoA) -> 2 H2O + Hexadecenoyl-CoA (n-C16:1CoA) + NADP+  (cytosol)
   Genes: WP_018231843.1

2. Stearoyl CoA desaturase  n C180CoA   n C181CoA, EC 1.14.19.1
   H+ + NADPH + O2 + Stearoyl-CoA (n-C18:0CoA) -> 2 H2O + NADP+ + Octadecenoyl-CoA (n-C18:1CoA)  (cytosol)
   Genes: WP_018231843.1

3. FAO10
   ATP + 9 CoA + 7 FAD + 8 H2O + 8 NAD+ + Octadecenoate (n-C18:1) -> 9 Acetyl-CoA + AMP + 7 FADH2 + 8 H+ + 8 NADH + Diphosphate  (cytosol)

4. PLCD
   H2O + Phosphatidyl 1D myo inositol -> 1,2-Diacyl-sn-glycerol (dihexadecanoyl, n-C16:0) + H+ + 1D-myo-Inositol 1-phosphate  (cytosol)

5. PLIPA1E160, EC 3.1.1.32
   H2O + Phosphatidylethanolamine (dihexadecanoyl, n-C16:0) -> 2-Acyl-sn-glycero-3-phosphoethanolamine (n-C16:0) + H+ + Hexadecanoate (n-C16:0)  (cytosol)

6. PLIPA1E180, EC 3.1.1.32
   H2O + Phosphatidylethanolamine (dioctadecanoyl, n-C18:0) -> 2-Acyl-sn-glycero-3-phosphoethanolamine (n-C18:0) + H+ + Octadecanoate (n-C18:0)  (cytosol)

7. Fatty acid oxidation (octadecanoate)
   ATP + 9 CoA + 8 FAD + 8 H2O + 8 NAD+ + Octadecanoate (n-C18:0) -> 9 Acetyl-CoA + AMP + 8 FADH2 + 8 H+ + 8 NADH + Diphosphate  (cytosol)